Gluconeogenesis in Himantopus himantopus

Class: Carbohydrate biosynthesis. Proteins placed by automatic annotation (unreviewed entries).

Member: phosphoenolpyruvate carboxykinase (GTP) (EC 4.1.1.32). Genes: Pck1 (HIMHIM_R12710, A0A7L1LCN4)
  oxaloacetate + GTP = phosphoenolpyruvate + GDP + CO2 [RHEA:10388]
  L-seryl-[protein] + GTP = O-phospho-L-seryl-[protein] + GDP + H(+) [RHEA:64020]
Member: fructose-bisphosphatase (EC 3.1.3.11). Genes: Fbp2 (HIMHIM_R08696, A0A7L1LJ20), Fbp1 (HIMHIM_R08695, A0A7L1LJC9)
  beta-D-fructose 1,6-bisphosphate + H2O = beta-D-fructose 6-phosphate + phosphate [RHEA:11064]
Member: glucose-6-phosphatase (EC 3.1.3.9). Genes: G6pc (HIMHIM_R13787, A0A7L1LAK0), G6pc2 (HIMHIM_R01699, A0A7L1LI97)
  D-glucose 6-phosphate + H2O = D-glucose + phosphate [RHEA:16689]
Member: triose-phosphate isomerase (EC 5.3.1.1); methylglyoxal synthase (EC 4.2.3.3). Genes: Tpi1 (HIMHIM_R10535, A0A7L1LB01)
  D-glyceraldehyde 3-phosphate = dihydroxyacetone phosphate [RHEA:18585]
  dihydroxyacetone phosphate = methylglyoxal + phosphate [RHEA:17937]
Other members. Genes: Pck2 (HIMHIM_R10388, A0A7L1LBG3)
